D-Amino acid metabolism - Brenneria goodwinii
KEGG pathway bgj00470
Organism: Brenneria goodwinii (Prokaryotes > Bacteria > Enterobacteria > Brenneria)
Projected from a reference pathway through KEGG orthologs, so not all of it need apply to this organism.
Class: Metabolism > Metabolism of other amino acids

Reactions
- D-Ornithine <=> 5-Amino-2-oxopentanoic acid. D-Ornithine + 2-Oxo acid <=> 5-Amino-2-oxopentanoic acid + D-Amino acid (R02459, EC 2.6.1.21). Catalysed by D-alanine transaminase: AWC36_02800.
- D-Arginine <=> 5-Guanidino-2-oxopentanoate. D-Arginine + 2-Oxo acid <=> 5-Guanidino-2-oxopentanoate + D-Amino acid (R02924, EC 2.6.1.21). Catalysed by D-alanine transaminase: AWC36_02800.
- L-Arginine <=> D-Arginine (R00567, EC 5.1.1.10). Catalysed by amino-acid racemase: AWC36_12295.
- L-Alanine <=> D-Alanine (R00401, EC 5.1.1.1). Catalysed by alanine racemase: alr (AWC36_23175).
- D-Alanine <=> Pyruvate. D-Alanine + 2-Oxoglutarate <=> Pyruvate + D-Glutamate (R01148, EC 2.6.1.21). Catalysed by D-alanine transaminase: AWC36_02800.
- D-Alanine => D-Alanyl-D-alanine. ATP + 2 D-Alanine <=> ADP + Orthophosphate + D-Alanyl-D-alanine (R01150, EC 6.3.2.4). Catalysed by D-alanine-D-alanine ligase: ddl (AWC36_22825).
- D-Alanine <=> Pyruvate. D-Amino acid + Pyruvate <=> 2-Oxo acid + D-Alanine (R01344, EC 2.6.1.21). Catalysed by D-alanine transaminase: AWC36_02800.
- L-Aspartate <=> D-Aspartate (R00491, EC 5.1.1.13). Catalysed by aspartate racemase: AWC36_10710, AWC36_10525.
- L-Glutamine <=> D-Glutamine (R00579, EC 5.1.1.10). Catalysed by amino-acid racemase: AWC36_12295.
- D-Glutamate => UDP-N-acetylmuramoyl-L-alanyl-D-glutamate. ATP + UDP-N-acetylmuramoyl-L-alanine + D-Glutamate <=> ADP + Orthophosphate + UDP-N-acetylmuramoyl-L-alanyl-D-glutamate (R02783, EC 6.3.2.9). Catalysed by UDP-N-acetylmuramoylalanine--D-glutamate ligase: murD (AWC36_22805).
- D-Glutamate => N-Acetyl-D-glutamate. D-Glutamate + Acetyl-CoA <=> N-Acetyl-D-glutamate + CoA (R13096, EC 2.3.1.-). Catalysed by D-glutamate N-acetyltransferase: AWC36_02810.
- N-Acetyl-D-glutamate <=> N-Acetyl-L-glutamate (R13097, EC 5.1.1.25). Catalysed by L-Ala-D/L-Glu epimerase / N-acetyl-D-glutamate racemase: AWC36_02805, AWC36_19530.
- L-Glutamate <=> D-Glutamate (R00260, EC 5.1.1.3). Catalysed by glutamate racemase: AWC36_17310.
- L-Serine <=> D-Serine (R00589, EC 5.1.1.10). Catalysed by amino-acid racemase: AWC36_12295.
- D-Serine <=> Pyruvate. D-Serine <=> Pyruvate + Ammonia (R00221, EC 4.3.1.18). Catalysed by D-serine dehydratase: AWC36_02640.
- L-Ornithine <=> D-Ornithine (R00672, EC 5.1.1.10). Catalysed by amino-acid racemase: AWC36_12295.
- D-Phenylalanine => Phenylpyruvate. D-Phenylalanine + H2O + Quinone <=> Phenylpyruvate + Ammonia + Hydroquinone (R01374, EC 1.4.5.1). Catalysed by D-amino-acid dehydrogenase: AWC36_08100, AWC36_06275.
- D-Phenylalanine <=> Phenylpyruvate. D-Phenylalanine + 2-Oxoglutarate <=> Phenylpyruvate + D-Glutamate (R01582, EC 2.6.1.21). Catalysed by D-alanine transaminase: AWC36_02800.
- L-Cysteine <=> D-Cysteine (R00903, EC 5.1.1.10). Catalysed by amino-acid racemase: AWC36_12295.
- LL-2,6-Diaminoheptanedioate <=> meso-2,6-Diaminoheptanedioate (R02735, EC 5.1.1.7). Catalysed by diaminopimelate epimerase: dapF (AWC36_20185).
- meso-2,6-Diaminoheptanedioate => L-Lysine. meso-2,6-Diaminoheptanedioate <=> L-Lysine + CO2 (R00451, EC 4.1.1.20). Catalysed by diaminopimelate decarboxylase: AWC36_00080.
- L-Lysine <=> D-Lysine (R00460, EC 5.1.1.10). Catalysed by amino-acid racemase: AWC36_12295.
- D-Lysine => 6-Amino-2-oxohexanoate. D-Lysine + 2-Oxo acid <=> 6-Amino-2-oxohexanoate + D-Amino acid (R02851, EC 2.6.1.21). Catalysed by D-alanine transaminase: AWC36_02800.

Compounds on the reference map, across all species
Pyruvate; L-Glutamate; 2-Oxoglutarate; Oxaloacetate; Glycine; L-Alanine; L-Lysine; L-Aspartate; L-Arginine; L-Glutamine; L-Serine; L-Methionine; L-Ornithine; L-Phenylalanine; Acetaldehyde; L-Cysteine; D-Alanine; Putrescine; L-Histidine; L-Proline; Phenylpyruvate; L-Threonine; D-Glutamate; D-Aspartate; 5-Aminopentanoate; 2,5-Dioxopentanoate; D-Ornithine; N-Acetyl-L-glutamate; LL-2,6-Diaminoheptanedioate; meso-2,6-Diaminoheptanedioate; UDP-N-acetylmuramoyl-L-alanyl-D-glutamate; D-Lysine; D-Serine; D-Proline; D-Arginine; D-Cysteine; D-Glutamine; D-Threonine; D-Methionine; D-Alanyl-D-alanine; 5-Amino-2-oxopentanoic acid; Hydroxyproline; 4-Methylthio-2-oxobutanoic acid; Bacitracin; Cadaverine; D-Lombricine; 5-Oxo-D-proline; D-Phenylalanine; N-Phospho-D-lombricine; 6-Amino-2-oxohexanoate; 2-Amino-4-oxopentanoic acid; cis-4-Hydroxy-D-proline; 1-Pyrroline-2-carboxylate; 5-Guanidino-2-oxopentanoate; 5-D-Glutamyl-D-glutamyl-peptide; (2R,4S)-2,4-Diaminopentanoate; O-D-Alanyl-poly(ribitol phosphate); 1-Pyrroline-4-hydroxy-2-carboxylate; D-Alanyl-alanyl-poly(glycerolphosphate); (2R,5S)-2,5-Diaminohexanoate; N-Acetyl-D-phenylalanine; 2-Amino-5-oxohexanoate; Linatine; 2-Oxo-4-hydroxy-5-aminovalerate; Pyrrole-2-carboxylate; D-Histidine; Staphylopine; (2S)-2-Amino-4-{[(1R)-1-carboxy-2-(1H-imidazol-4-yl)ethyl]amino}butanoate; N-Acetyl-D-glutamate

Related pathways
- Glycolysis / Gluconeogenesis; Citrate cycle (TCA cycle); Alanine, aspartate and glutamate metabolism; Glycine, serine and threonine metabolism; Cysteine and methionine metabolism; Lysine biosynthesis; Lysine degradation; Arginine and proline metabolism; Histidine metabolism; Phenylalanine metabolism; Peptidoglycan biosynthesis; Pyruvate metabolism
